Pathway: Galactose metabolism - Alkalibacterium sp. f15
KEGG pathway alkf00052
Organism: Alkalibacterium sp. f15 (Prokaryotes > Bacteria > Bacilli > Alkalibacterium)
Projected from a reference pathway through KEGG orthologs, so not all of it need apply to this organism.
Only part of this genome's gene assignments is listed here.
Class: Metabolism > Carbohydrate metabolism

## Galactose degradation, Leloir pathway, galactose => alpha-D-glucose-1P (module M00632, partly present)
1. D-Galactose => alpha-D-Galactose. Reaction R10619.
2. alpha-D-Galactose => alpha-D-Galactose 1-phosphate. Reaction R01092.
3. alpha-D-Galactose 1-phosphate + UDP-glucose <=> UDP-alpha-D-galactose + D-Glucose 1-phosphate. UDP-glucose + alpha-D-Galactose 1-phosphate <=> D-Glucose 1-phosphate + UDP-alpha-D-galactose (R00955, EC 2.7.7.12). Catalysed by UDPglucose--hexose-1-phosphate uridylyltransferase: galT (ACO1PF_04030).
4. UDP-alpha-D-galactose <=> UDP-glucose. UDP-glucose <=> UDP-alpha-D-galactose (R00291, EC 5.1.3.2). Catalysed by UDP-glucose 4-epimerase: galE (ACO1PF_10000).

## Further reactions
* D-Tagatose 6-phosphate <=> D-Tagatose 1,6-bisphosphate. D-Tagatose 6-phosphate + ATP <=> D-Tagatose 1,6-bisphosphate + ADP (R03236, EC 2.7.1.11). Catalysed by 6-phosphofructokinase 1: pfkA (ACO1PF_01110).
* D-Tagatose 6-phosphate <=> D-Tagatose 1,6-bisphosphate. CTP + D-Tagatose 6-phosphate <=> CDP + D-Tagatose 1,6-bisphosphate (R03237, EC 2.7.1.11). Catalysed by 6-phosphofructokinase 1: pfkA.
* D-Tagatose 6-phosphate <=> D-Tagatose 1,6-bisphosphate. UTP + D-Tagatose 6-phosphate <=> UDP + D-Tagatose 1,6-bisphosphate (R03238, EC 2.7.1.11). Catalysed by 6-phosphofructokinase 1: pfkA.
* D-Tagatose 6-phosphate <=> D-Tagatose 1,6-bisphosphate. ITP + D-Tagatose 6-phosphate <=> IDP + D-Tagatose 1,6-bisphosphate (R03239, EC 2.7.1.11). Catalysed by 6-phosphofructokinase 1: pfkA.
* D-Galactose <=> D-Tagatose (R13545, EC 5.3.1.4). Catalysed by L-arabinose isomerase: araA (ACO1PF_11000).
* Sucrose => D-Glucose + D-Fructose. Sucrose + H2O <=> D-Fructose + D-Glucose (R00801, EC 3.2.1.20). Catalysed by alpha-glucosidase: ACO1PF_04605.
* D-Glucose 1-phosphate <=> UDP-glucose. UTP + D-Glucose 1-phosphate <=> Diphosphate + UDP-glucose (R00289, EC 2.7.7.9). Catalysed by UTP--glucose-1-phosphate uridylyltransferase: galU (ACO1PF_03545), galU (ACO1PF_10225).

## Modules complete in this genome
* UDP-Gal biosynthesis, Gal => UDP-Gal (M00554)
